MapMan bin: Protein homeostasis > proteolysis > serine-type peptidase activities > S16-class protease (LON)
Species: Capsicum annuum
Database: MapMan bin assignment (PLAZA 5.0)
Identifier: 19.4.2.4
Parent bin: Protein homeostasis > proteolysis > serine-type peptidase activities

Genes assigned to this bin (6):
- CAN.G1483.1
- CAN.G167.13
- CAN.G208.65
- CAN.G479.58
- CAN.G572.56
- CAN.G851.33
